FAD biosynthesis in Algibacter luteus

Class: Cofactor biosynthesis. Proteins placed by automatic annotation (unreviewed entries).

Sub-pathway: FAD from FMN
Step 1 of 1: FAD synthase (EC 2.7.7.2); riboflavin kinase (EC 2.7.1.26). Genes: SAMN05216261_1654 (A0A1M6DN41)
  FMN + ATP + H(+) = FAD + diphosphate [RHEA:17237]
  riboflavin + ATP = FMN + ADP + H(+) [RHEA:14357]
